(S)-allantoin degradation in Suicoccus acidiformans

Class: Nitrogen metabolism. Proteins placed by automatic annotation (unreviewed entries).

Sub-pathway: allantoate from (S)-allantoin
Step 1 of 1: allantoinase (EC 3.5.2.5). Genes: allB (CL176_02860, A0A347WIZ6)
  (S)-allantoin + H2O = allantoate + H(+) [RHEA:17029]
